AGORA2 Staphylococcus aureus subsp aureus MSHR1132: Vitamin B2 metabolism
Organism: Staphylococcus aureus subsp aureus MSHR1132
13 reactions and 12 genes.

reaction | equation | compartment | EC | gene rule | PMID
DB4PS: 3,4-Dihydroxy-2-butanone-4-phosphate synthase | D-ribulose 5-phosphate(2-) => 3,4-dihydroxy-2-butanone 4-phosphate + Formate + H+ | cytosol | 4.1.99.12 | 985002.3.1627_6.peg | -
RBFSa: riboflavin synthase | 4-(1-D-Ribitylamino)-5-aminouracil + 3,4-dihydroxy-2-butanone 4-phosphate => 6,7-Dimethyl-8-(1-D-ribityl)lumazine + 2 H2O + phosphate | cytosol | 2.5.1.9 | 985002.3.1626_8.peg | -
RBFSb: riboflavin synthase | 2 6,7-Dimethyl-8-(1-D-ribityl)lumazine => 4-(1-D-Ribitylamino)-5-aminouracil + Riboflavin | cytosol | 2.5.1.9 | 985002.3.1628_10.peg | -
RBFK: Riboflavin Kinase | ATP + Riboflavin => ADP + FMN + H+ | cytosol | 2.7.1.26 | 985002.3.1123_17_19.peg | -
FMNAT: FMN Adenylyltransferase | ATP + FMN + H+ => FAD + Diphosphate | cytosol | 2.7.7.2 | 985002.3.1123_17_19.peg | -
FMNRx: FMN reductase | FMN + H+ + NADH => Reduced FMN + NAD+ | cytosol | 1.5.1.29 | SAMSHR1132_RS01610 | -
DHPPDA2: diaminohydroxyphosphoribosylaminopryrimidine deaminase (25drapp) | 2,5-Diamino-6-(ribosylamino)-4-(3H)-pyrimidinone 5-phosphate + H2O + H+ => 5-Amino-6-(5-phosphoribosylamino)uracil + Ammonium | cytosol | 3.5.4.26 | 985002.3.1629_2_5.peg | -
APRAUR: 5-amino-6-(5-phosphoribosylamino)uracil reductase | 5-Amino-6-(5-phosphoribosylamino)uracil + H+ + NADPH => 5-Amino-6-(5-phosphoribitylamino)uracil + NADP+ | cytosol | 1.1.1.193 | 985002.3.1629_2_5.peg | -
FERO: Ferroxidase | 4 Fe2+ + 4 H+ + O2 => 4 Fe3+ + 2 H2O | cytosol | 1.16.3.1 | SAMSHR1132_RS10435 | -
GTPCII: GTP cyclohydrolase II | GTP + 3 H2O => 2,5-Diamino-6-hydroxy-4-(5-phosphoribosylamino)-pyrimidine + Formate + 2 H+ + Diphosphate | cytosol | 3.5.4.25 | 985002.3.1627_6.peg | -
DHPPDA: diaminohydroxyphosphoribosylaminopyrimidine deaminase | 2,5-Diamino-6-hydroxy-4-(5-phosphoribosylamino)-pyrimidine + H2O + H+ => 5-Amino-6-(5-phosphoribosylamino)uracil + Ammonium | cytosol | 3.5.4.26 | ribD and ribD | -
GTPDPK: GTP diphosphokinase | ATP + GTP => AMP + Guanosine 3-diphosphate 5-triphosphate + H+ | cytosol | 2.7.6.5 | SAMSHR1132_RS07690 or (SAMSHR1132_RS04470 or SAMSHR1132_RS12350) | -
NTD5_a: 5-Nucleotidase (dTMP) | H2O + NMN => phosphate + N-Ribosylnicotinamide | cytosol | 3.1.3.35, 3.1.3.5, 3.1.3.89 | adsA | -

Genes: 985002.3.1629_2_5.peg, 985002.3.1627_6.peg, ribD, SAMSHR1132_RS10435, 985002.3.1123_17_19.peg, SAMSHR1132_RS01610, SAMSHR1132_RS07690, SAMSHR1132_RS04470, SAMSHR1132_RS12350, adsA, 985002.3.1626_8.peg, 985002.3.1628_10.peg